Selenocysteinyl-tRNA(Sec) biosynthesis in Nonomuraea soli

Class: Aminoacyl-tRNA biosynthesis. Proteins placed by automatic annotation (unreviewed entries).

Sub-pathway: L-seryl-tRNA(Sec) from L-serine and tRNA(Sec)
Step 1 of 1: serine--tRNA ligase (EC 6.1.1.11). Genes: serS (HNR30_003004, A0A7W0CIC3)
  tRNA(Ser) + L-serine + ATP = L-seryl-tRNA(Ser) + AMP + diphosphate + H(+) [RHEA:12292]
  tRNA(Sec) + L-serine + ATP = L-seryl-tRNA(Sec) + AMP + diphosphate + H(+) [RHEA:42580]
